A KEGG organism pathway
Organism: Tabrizicola piscis (Prokaryotes > Bacteria > Alphaproteobacteria > Tabrizicola)
Projected from a reference pathway through KEGG orthologs, so not all of it need apply to this organism.

Reactions:
- 5-Oxopentanoate <=> Glutarate. 5-Oxopentanoate + NAD+ + H2O <=> Glutarate + NADH + H+ (R02401, EC 1.2.1.20). Catalysed by succinate-semialdehyde dehydrogenase / glutarate-semialdehyde dehydrogenase: EI545_04500, EI545_14440.
- Glutarate => Glutaryl-CoA. Glutarate + Succinyl-CoA <=> Glutaryl-CoA + Succinate (R13035, EC 2.8.3.-). Catalysed by glutaryl-CoA transferase: EI545_11980.
- Glutaryl-CoA => Crotonoyl-CoA. Glutaryl-CoA + Electron-transferring flavoprotein <=> Crotonoyl-CoA + Reduced electron-transferring flavoprotein + CO2 (R02488, EC 1.3.8.6). Catalysed by glutaryl-CoA dehydrogenase: EI545_01375.
- Crotonoyl-CoA => (S)-3-Hydroxybutanoyl-CoA. (S)-3-Hydroxybutanoyl-CoA <=> Crotonoyl-CoA + H2O (R03026, EC 4.2.1.17). Catalysed by 3-hydroxyacyl-CoA dehydrogenase / enoyl-CoA hydratase / 3-hydroxybutyryl-CoA epimerase: EI545_13915.
- (S)-3-Hydroxybutanoyl-CoA <=> Acetoacetyl-CoA. (S)-3-Hydroxybutanoyl-CoA + NAD+ <=> Acetoacetyl-CoA + NADH + H+ (R01975, EC 1.1.1.35). Catalysed by 3-hydroxyacyl-CoA dehydrogenase / enoyl-CoA hydratase / 3-hydroxybutyryl-CoA epimerase: EI545_13915.
- Acetoacetyl-CoA => Acetyl-CoA. 2 Acetyl-CoA <=> CoA + Acetoacetyl-CoA (R00238, EC 2.3.1.9). Catalysed by acetyl-CoA C-acetyltransferase: EI545_02950, EI545_06500, EI545_10325, EI545_13890.
- Enzyme N6-(dihydrolipoyl)lysine => Enzyme N6-(lipoyl)lysine. Enzyme N6-(dihydrolipoyl)lysine + NAD+ <=> Enzyme N6-(lipoyl)lysine + NADH + H+ (R07618, EC 1.8.1.4). Catalysed by dihydrolipoyl dehydrogenase: lpdA (EI545_07055), lpdA (EI545_19910).
- 5-Aminopentanal => 5-Aminopentanoate. 5-Aminopentanal + NAD+ + H2O <=> 5-Aminopentanoate + NADH + H+ (R12215, EC 1.2.1.19). Catalysed by aminobutyraldehyde dehydrogenase: EI545_09775.
- L-Lysine => N6-(L-1,3-Dicarboxypropyl)-L-lysine. N6-(L-1,3-Dicarboxypropyl)-L-lysine + NAD+ + H2O <=> L-Lysine + 2-Oxoglutarate + NADH + H+ (R00715, EC 1.5.1.7). Catalysed by saccharopine dehydrogenase (NAD+, L-lysine forming): EI545_09415.
- D-Lysine <=> 6-Amino-2-oxohexanoate. D-Lysine + 2-Oxo acid <=> 6-Amino-2-oxohexanoate + D-Amino acid (R02851, EC 2.6.1.21). Catalysed by D-alanine transaminase: EI545_09230.
- 4-Trimethylammoniobutanal => 4-Trimethylammoniobutanoate. 4-Trimethylammoniobutanal + NAD+ + H2O <=> 4-Trimethylammoniobutanoate + NADH + H+ (R03283, EC 1.2.1.3). Catalysed by aldehyde dehydrogenase (NAD+): EI545_01480, EI545_09885.

This pathway is Lysine degradation - Tabrizicola piscis.
KEGG pathway taw00310
Class: Metabolism > Amino acid metabolism
